Myo-inositol degradation into D-glucuronate in Tribonema minus

Class: Polyol metabolism. Proteins placed by automatic annotation (unreviewed entries).

Sub-pathway: D-glucuronate from myo-inositol
Step 1 of 1: inositol oxygenase (EC 1.13.99.1). Genes: JKP88DRAFT_348489 (A0A835Z6V2)
  myo-inositol + O2 = D-glucuronate + H2O + H(+) [RHEA:23696]
